Organism: Streptomyces zagrosensis. Proteins placed by automatic annotation (unreviewed entries).

Sub-pathway: phenylpyruvate from prephenate
Step 1 of 1: prephenate dehydratase (EC 4.2.1.51). Genes: FHS42_001253 (A0A7W9Q7M5)
  prephenate + H(+) = 3-phenylpyruvate + CO2 + H2O [RHEA:21648]

Pathway: L-phenylalanine biosynthesis (amino-acid biosynthesis) in Streptomyces zagrosensis.
